# protein > synthesis > ribosomal protein > eukaryotic > 60S subunit > L12

Organism: Physcomitrium patens
Source: MapMan bin assignment (MapMan 3, cosmoss V1.6)

Genes assigned to this bin (11):
- Pp1s104_128V6.1
- Pp1s13_142V6.1
- Pp1s13_142V6.2
- Pp1s13_142V6.3
- Pp1s13_142V6.4
- Pp1s14_191V6.1
- Pp1s242_7V6.1
- Pp1s280_55V6.1
- Pp1s280_63V6.1
- Pp1s38_288V6.1
- Pp1s78_212V6.1

Identifier: 29.2.1.2.2.12
Parent bin: protein > synthesis > ribosomal protein > eukaryotic > 60S subunit
